Phosphatidylcholine biosynthesis in Aphis glycines

Class: Phospholipid metabolism. Proteins placed by automatic annotation (unreviewed entries).

Other members. Genes: AGLY_006978 (A0A6G0TS19)
